A KEGG organism pathway
Organism: Campylobacter lanienae (Prokaryotes > Bacteria > Campylobacterota > Campylobacter)
Projected from a reference pathway through KEGG orthologs, so not all of it need apply to this organism.

[Reaction sequence 1]
1. Acetyl-CoA <=> Acetyl phosphate. Acetyl-CoA + Orthophosphate <=> CoA + Acetyl phosphate (R00230, EC 2.3.1.8). Catalysed by phosphate acetyltransferase: pta (CLAN_0376).
2. Acetyl phosphate <=> Acetate. ATP + Acetate <=> ADP + Acetyl phosphate (R00315, EC 2.7.2.1). Catalysed by acetate kinase: ackA (CLAN_0375).

This pathway is Taurine and hypotaurine metabolism - Campylobacter lanienae.
KEGG pathway clx00430
Class: Metabolism > Metabolism of other amino acids

[Modules complete in this genome]
  Phosphate acetyltransferase-acetate kinase pathway, acetyl-CoA => acetate (M00579)
